Pyridoxal 5'-phosphate biosynthesis in Mycolicibacterium canariasense

Class: Cofactor biosynthesis. Proteins placed by automatic annotation (unreviewed entries).

Member: pyridoxal 5'-phosphate synthase (glutamine hydrolyzing) (EC 4.3.3.6). Genes: pdxS (RMCC_5464, A0A100WIG0)
  aldehydo-D-ribose 5-phosphate + D-glyceraldehyde 3-phosphate + L-glutamine = pyridoxal 5'-phosphate + L-glutamate + phosphate + 3 H2O + H(+) [RHEA:31507]
Member: pyridoxal 5'-phosphate synthase (glutamine hydrolyzing) (EC 4.3.3.6); glutaminase (EC 3.5.1.2). Genes: pdxT (RMCC_5462, A0A100WH41)
  aldehydo-D-ribose 5-phosphate + D-glyceraldehyde 3-phosphate + L-glutamine = pyridoxal 5'-phosphate + L-glutamate + phosphate + 3 H2O + H(+) [RHEA:31507]
  L-glutamine + H2O = L-glutamate + NH4(+) [RHEA:15889]
